L-tryptophan degradation via kynurenine pathway in Pneumocystis carinii B80

Class: Amino-acid degradation. Proteins placed by automatic annotation (unreviewed entries).

Sub-pathway: L-kynurenine from L-tryptophan
Step 2 of 2: arylformamidase (EC 3.5.1.9). Genes: T552_01559 (A0A0W4ZKM7)
  N-formyl-L-kynurenine + H2O = L-kynurenine + formate + H(+) [RHEA:13009]
